# Multi-process regulation > SnRK1-kinase regulatory system > SnRK1 protein kinase complex > regulatory subunit beta

Organism: Zostera marina
Source: MapMan bin assignment (PLAZA 5.0)

Genes assigned to this bin (5):
Zosma04g16670, Zosma06g25600, Zosma01g24510, Zosma01g42900, Zosma01g32820

Identifier: 27.3.1.2
Parent bin: Multi-process regulation > SnRK1-kinase regulatory system > SnRK1 protein kinase complex
